Redox homeostasis > thiol-based redox regulation > thioredoxin activities
Solanum lycopersicum, MapMan bin assignment (PLAZA 5.0)

Identifier: 10.4.3
Parent bin: Redox homeostasis > thiol-based redox regulation
Child terms with annotated genes: Redox homeostasis > thiol-based redox regulation > thioredoxin activities > F-type thioredoxin (1); Redox homeostasis > thiol-based redox regulation > thioredoxin activities > plastidial thioredoxin (CDSP32) (1); Redox homeostasis > thiol-based redox regulation > thioredoxin activities > H-type thioredoxin (12); Redox homeostasis > thiol-based redox regulation > thioredoxin activities > O-type thioredoxin (1); Redox homeostasis > thiol-based redox regulation > thioredoxin activities > X-type thioredoxin (1); Redox homeostasis > thiol-based redox regulation > thioredoxin activities > atypical thioredoxin (ACHT) (6); Redox homeostasis > thiol-based redox regulation > thioredoxin activities > Y-type thioredoxin (1); Redox homeostasis > thiol-based redox regulation > thioredoxin activities > Z-type thioredoxin (1); Redox homeostasis > thiol-based redox regulation > thioredoxin activities > nucleoredoxin (3); Redox homeostasis > thiol-based redox regulation > thioredoxin activities > plastidial thioredoxin (WCRKC) (2)

Redox homeostasis > thiol-based redox regulation > thioredoxin activities > F-type thioredoxin (1):
Solyc05g056300.4

Redox homeostasis > thiol-based redox regulation > thioredoxin activities > plastidial thioredoxin (CDSP32) (1):
LOC101248098

Redox homeostasis > thiol-based redox regulation > thioredoxin activities > H-type thioredoxin (12):
LOC101253283, LOC101252854, LOC101259660, LOC101266708, LOC101265882, LOC101245904, LOC101260983, LOC112940024, LOC101248480, Solyc03g118560.1, LOC101265427, LOC101251883

Redox homeostasis > thiol-based redox regulation > thioredoxin activities > O-type thioredoxin (1):
- Solyc02g068500.3

Redox homeostasis > thiol-based redox regulation > thioredoxin activities > X-type thioredoxin (1):
- LOC101244697 (thioredoxin X, chloroplastic)

Redox homeostasis > thiol-based redox regulation > thioredoxin activities > atypical thioredoxin (ACHT) (6):
- Solyc06g069720.4
- LOC101244843 (thioredoxin-like 1-1, chloroplastic)
- LOC101258843 (thioredoxin-like 2, chloroplastic)
- LOC101244047 (thioredoxin family protein)
- LOC101246521 (thioredoxin-like 1-2, chloroplastic)
- LOC101244357 (thioredoxin-like 2-1, chloroplastic)

Redox homeostasis > thiol-based redox regulation > thioredoxin activities > Y-type thioredoxin (1):
Solyc04g071560.4

Redox homeostasis > thiol-based redox regulation > thioredoxin activities > Z-type thioredoxin (1):
- CITRX (thioredoxin)

Redox homeostasis > thiol-based redox regulation > thioredoxin activities > nucleoredoxin (3):
- LOC101245840 (probable nucleoredoxin 2)
- LOC101250401 (probable nucleoredoxin 1)
- Solyc05g005470.4

Redox homeostasis > thiol-based redox regulation > thioredoxin activities > plastidial thioredoxin (WCRKC) (2):
- LOC101245714 (thioredoxin-like 3-2, chloroplastic)
- Solyc10g078920.3
